Protoporphyrin-IX biosynthesis in Mesembrinibis cayennensis

Class: Porphyrin-containing compound metabolism. Proteins placed by automatic annotation (unreviewed entries).

Sub-pathway: 5-aminolevulinate from glycine
Step 1 of 1: 5-aminolevulinate synthase (EC 2.3.1.37). Genes: Alas1 (MESCAY_R03003, A0A7L0PX53)
  succinyl-CoA + glycine + H(+) = 5-aminolevulinate + CO2 + CoA [RHEA:12921]

Sub-pathway: coproporphyrinogen-III from 5-aminolevulinate
Step 1 of 4: porphobilinogen synthase (EC 4.2.1.24). Genes: Alad (MESCAY_R03060, A0A7L0PUJ5)
  2 5-aminolevulinate = porphobilinogen + 2 H2O + H(+) [RHEA:24064]
Step 3 of 4: uroporphyrinogen-III synthase (EC 4.2.1.75). Genes: Uros (MESCAY_R09733, A0A7L0Q473)
  hydroxymethylbilane = uroporphyrinogen III + H2O [RHEA:18965]
Step 4 of 4: uroporphyrinogen decarboxylase (EC 4.1.1.37). Genes: Urod (MESCAY_R12503, A0A7L0P6E1)
  uroporphyrinogen III + 4 H(+) = coproporphyrinogen III + 4 CO2 [RHEA:19865]
  uroporphyrinogen I + 4 H(+) = coproporphyrinogen I + 4 CO2 [RHEA:31239]

Sub-pathway: protoporphyrinogen-IX from coproporphyrinogen-III (O2 route)
Step 1 of 1: coproporphyrinogen oxidase (EC 1.3.3.3). Genes: Cpox (MESCAY_R11187, A0A7L0P286)
  coproporphyrinogen III + O2 + 2 H(+) = protoporphyrinogen IX + 2 CO2 + 2 H2O [RHEA:18257]

Sub-pathway: protoporphyrin-IX from protoporphyrinogen-IX
Step 1 of 1: protoporphyrinogen oxidase (EC 1.3.3.4). Genes: Ppox (MESCAY_R14941, A0A7L0PKU3)
  protoporphyrinogen IX + 3 O2 = protoporphyrin IX + 3 H2O2 [RHEA:25576]

Not placed at a step:
Other members. Genes: Hmbs (MESCAY_R00832, A0A7L0PIS4)
